# MTM1
Organism: Homo sapiens
Evidence: text mining, prediction, high-throughput screens or automatic expansion of pathway diagrams; not curated as such by hand
Identifier: Q13496
Protein name: Myotubularin

Text-mined or predicted regulation:
- Transcription factors without a cited paper, each regulates transcription of MTM1: CEBPA, CTCF, E2F1, ETS1, FOS, FOXA1, GATA3, HNF4A, TFAP2C [PAZAR, DoRothEA confidence D]; LEF1, THAP11, USF2 [ReMap, DoRothEA confidence D]